RNA biosynthesis > DNA-dependent RNA polymerase (Pol) complexes > Pol I-V shared regulatory components > subunit 3
Cucumis sativus L., MapMan bin assignment (PLAZA 5.0)

Identifier: 15.1.6.1
Parent bin: RNA biosynthesis > DNA-dependent RNA polymerase (Pol) complexes > Pol I-V shared regulatory components

Genes assigned to this bin (1):
- CsaV3_2G010370
